One carbon pool by folate - Shewanella oncorhynchi
KEGG pathway sog00670
Organism: Shewanella oncorhynchi (Prokaryotes > Bacteria > other Gammaproteobacteria > Shewanella)
Derived from the reference map by orthology, which does not show that the pathway is active here.
Class: Metabolism > Metabolism of cofactors and vitamins

C1-unit interconversion, prokaryotes (module M00140, complete in this genome):
Step 1: Tetrahydrofolate <=> 5,10-Methylenetetrahydrofolate. 5,10-Methylenetetrahydrofolate + Glycine + H2O <=> Tetrahydrofolate + L-Serine (R00945, EC 2.1.2.1). Catalysed by glycine hydroxymethyltransferase: glyA (RA178_05920).
Step 2: 5,10-Methylenetetrahydrofolate <=> 5,10-Methenyltetrahydrofolate. 5,10-Methylenetetrahydrofolate + NADP+ <=> 5,10-Methenyltetrahydrofolate + NADPH (R01220, EC 1.5.1.5). Catalysed by methylenetetrahydrofolate dehydrogenase (NADP+) / methenyltetrahydrofolate cyclohydrolase: folD (RA178_14400).
Step 3: 5,10-Methenyltetrahydrofolate <=> 10-Formyltetrahydrofolate. 5,10-Methenyltetrahydrofolate + H2O <=> 10-Formyltetrahydrofolate + H+ (R01655, EC 3.5.4.9). Catalysed by methylenetetrahydrofolate dehydrogenase (NADP+) / methenyltetrahydrofolate cyclohydrolase: folD.
Step 4: 10-Formyltetrahydrofolate <=> Tetrahydrofolate. Tetrahydrofolate + Formate + ATP <=> ADP + Orthophosphate + 10-Formyltetrahydrofolate (R00943, EC 6.3.4.3). Catalysed by formate--tetrahydrofolate ligase: RA178_19210.

Betaine biosynthesis, choline => betaine (module M00555, complete in this genome):
Step 1: Choline => Betaine aldehyde. Choline + Acceptor <=> Betaine aldehyde + Reduced acceptor (R01025, EC 1.1.99.1). Catalysed by choline dehydrogenase: betA (RA178_15800).
Step 2: Betaine aldehyde => Betaine. Betaine aldehyde + NAD+ + H2O <=> Betaine + NADH + 2 H+ (R02565, EC 1.2.1.8). Catalysed by betaine-aldehyde dehydrogenase: betB (RA178_15805). Alternatively: Betaine aldehyde + NADP+ + H2O <=> Betaine + NADPH + 2 H+ (R02566, EC 1.2.1.8). Catalysed by betaine-aldehyde dehydrogenase: betB.

Further reactions:
* L-Methionine => S-Adenosyl-L-methionine. Orthophosphate + Diphosphate + S-Adenosyl-L-methionine <=> ATP + L-Methionine + H2O (R00177, EC 2.5.1.6). Catalysed by S-adenosylmethionine synthetase: RA178_02390, metK (RA178_17860).
* 5-Methyltetrahydrofolate <=> Tetrahydrofolate. 5-Methyltetrahydrofolate + L-Homocysteine <=> Tetrahydrofolate + L-Methionine (R00946, EC 2.1.1.13). Catalysed by 5-methyltetrahydrofolate--homocysteine methyltransferase: metH (RA178_04690).
* Tetrahydrofolate <=> 5,10-Methylenetetrahydrofolate. [Protein]-S8-aminomethyldihydrolipoyllysine + Tetrahydrofolate <=> Dihydrolipoylprotein + 5,10-Methylenetetrahydrofolate + Ammonia (R04125, EC 2.1.2.10). Catalysed by glycine cleavage system T protein (aminomethyltransferase): gcvT (RA178_18550).
* 5,10-Methylenetetrahydrofolate <=> Dihydrofolate. dUMP + 5,10-Methylenetetrahydrofolate <=> Dihydrofolate + dTMP (R02101, EC 2.1.1.45). Catalysed by thymidylate synthase: thyA (RA178_16210).
* Dihydrofolate <=> Tetrahydrofolate. Tetrahydrofolate + NAD+ <=> Dihydrofolate + NADH + H+ (R00936, EC 1.5.1.3). Catalysed by dihydrofolate reductase: folA (RA178_17120); dihydromonapterin reductase / dihydrofolate reductase: folM (RA178_18585).
* Dihydrofolate <=> Tetrahydrofolate. Tetrahydrofolate + NADP+ <=> Dihydrofolate + NADPH + H+ (R00939, EC 1.5.1.3). Catalysed by dihydrofolate reductase: folA; dihydromonapterin reductase / dihydrofolate reductase: folM.
* 5,10-Methylenetetrahydrofolate => 5-Methyltetrahydrofolate. 5-Methyltetrahydrofolate + NAD+ <=> 5,10-Methylenetetrahydrofolate + NADH + H+ (R07168, EC 1.5.1.54). Catalysed by methylenetetrahydrofolate reductase (NADH): metF (RA178_02900).
* 5,10-Methenyltetrahydrofolate => Folinic acid. Folinic acid <=> 5,10-Methenyltetrahydrofolate + H2O (R02300, EC 2.1.2.10). Catalysed by glycine cleavage system T protein (aminomethyltransferase): gcvT.
* Folinic acid => 5,10-Methenyltetrahydrofolate. ATP + Folinic acid + H+ <=> ADP + Orthophosphate + 5,10-Methenyltetrahydrofolate (R02301, EC 6.3.3.2). Catalysed by 5-formyltetrahydrofolate cyclo-ligase: RA178_18580.
* 5,10-Methenyltetrahydrofolate => Tetrahydrofolate. 5'-Phosphoribosylglycinamide + 5,10-Methenyltetrahydrofolate + H2O <=> 5'-Phosphoribosyl-N-formylglycinamide + Tetrahydrofolate (R04326, EC 2.1.2.2). Catalysed by phosphoribosylglycinamide formyltransferase 1: purN (RA178_13785).
* 10-Formyltetrahydrofolate => Tetrahydrofolate. 10-Formyltetrahydrofolate + H2O <=> Formate + Tetrahydrofolate (R00944, EC 3.5.1.10). Catalysed by formyltetrahydrofolate deformylase: purU (RA178_15170).
* 10-Formyltetrahydrofolate <=> Tetrahydrofolate. 10-Formyltetrahydrofolate + 5'-Phosphoribosylglycinamide <=> Tetrahydrofolate + 5'-Phosphoribosyl-N-formylglycinamide (R04325, EC 2.1.2.2). Catalysed by phosphoribosylglycinamide formyltransferase 1: purN.
* 10-Formyltetrahydrofolate <=> Tetrahydrofolate. 10-Formyltetrahydrofolate + 1-(5'-Phosphoribosyl)-5-amino-4-imidazolecarboxamide <=> Tetrahydrofolate + 1-(5'-Phosphoribosyl)-5-formamido-4-imidazolecarboxamide (R04560, EC 2.1.2.3). Catalysed by phosphoribosylaminoimidazolecarboxamide formyltransferase / IMP cyclohydrolase: purH (RA178_19705).
* Folate => Tetrahydrofolate. Tetrahydrofolate + 2 NAD+ <=> Folate + 2 NADH + 2 H+ (R00937, EC 1.5.1.3). Catalysed by dihydrofolate reductase: folA.
* Folate => Tetrahydrofolate. Tetrahydrofolate + 2 NADP+ <=> Folate + 2 NADPH + 2 H+ (R00940, EC 1.5.1.3). Catalysed by dihydrofolate reductase: folA.
* Folate <=> Dihydrofolate. Dihydrofolate + NAD+ <=> Folate + NADH + H+ (R02235, EC 1.5.1.3). Catalysed by dihydrofolate reductase: folA.
* Folate <=> Dihydrofolate. Dihydrofolate + NADP+ <=> Folate + NADPH + H+ (R02236, EC 1.5.1.3). Catalysed by dihydrofolate reductase: folA.

Other genes on the map:
* gcvP (RA178_18540): aminomethyl-transferring glycine dehydrogenase [K00281; EC 1.4.4.2]
* lpdA (RA178_19800): dihydrolipoyl dehydrogenase [K00382; EC 1.8.1.4]
* gcvH (RA178_18545): glycine cleavage system protein GcvH [K02437]

Modules complete in this genome:
* Tetrahydrofolate biosynthesis, GTP => THF (M00126)
* C1-unit interconversion, prokaryotes (M00140)
* Betaine biosynthesis, choline => betaine (M00555)
* Glycine cleavage system (M00621)
